Hexose metabolism in Anopheles minimus

Class: Carbohydrate metabolism. Proteins placed by automatic annotation (unreviewed entries).

Member: aldose 1-epimerase (EC 5.1.3.3). Genes: AMIN004768 (A0A182W357)
  alpha-D-glucose = beta-D-glucose [RHEA:10264]
  alpha-D-galactose = beta-D-galactose [RHEA:28675]
Member: hexokinase (EC 2.7.1.1); glucokinase (EC 2.7.1.2). Genes: AMIN008374 (A0A182WDD7)
  D-glucose + ATP = D-glucose 6-phosphate + ADP + H(+) [RHEA:17825]
  a D-hexose + ATP = a D-hexose 6-phosphate + ADP + H(+) [RHEA:22740]
  D-fructose + ATP = D-fructose 6-phosphate + ADP + H(+) [RHEA:16125]
  D-mannose + ATP = D-mannose 6-phosphate + ADP + H(+) [RHEA:11028]
